Path2Models BMID000000141818: Atrazine degradation
Organism: Acinetobacter sp. (strain JCM 1667 / KCTC 23045 / DR1)
2 reactions and 4 genes.
The model assigns no subsystems; reactions are grouped by the KEGG pathway of their KEGG reaction, so a group may be only a fragment of its pathway. Arrows are two-way because the pipeline did not curate directions.

- 2 H(+) + urea + H2O <-> CO(2) + 2 NH4(+) in the intracellular. Urea amidohydrolase (EC 3.5.1.5), encoded by ureC [AOLE_14270] or AOLE_RS14260 [AOLE_14275] or ureA [AOLE_14280].
- 3 H(+) + urea-1-carboxylate + H2O <-> 2 CO(2) + 2 NH4(+) in the intracellular. urea-1-carboxylate amidohydrolase (EC 3.5.1.54), encoded by atzF [AOLE_12375].